Phenylalanine metabolism - Methanocella paludicola
KEGG pathway mpd00360
Organism: Methanocella paludicola (Prokaryotes > Archaea > Methanobacteriota > Methanocella)
Projected from a reference pathway through KEGG orthologs, so not all of it need apply to this organism.
Class: Metabolism > Amino acid metabolism

Reactions:
- trans-Cinnamate => cis-3-(3-Carboxyethenyl)-3,5-cyclohexadiene-1,2-diol. trans-Cinnamate + Oxygen + NADH + H+ <=> cis-3-(3-Carboxyethenyl)-3,5-cyclohexadiene-1,2-diol + NAD+ (R06783, EC 1.14.12.19). Catalysed by 3-phenylpropionate/trans-cinnamate dioxygenase ferredoxin component: MCP_0385.
- Phenylacetic acid => Phenylacetyl-CoA. ATP + Phenylacetic acid + CoA <=> AMP + Diphosphate + Phenylacetyl-CoA (R02539, EC 6.2.1.30). Catalysed by phenylacetate-CoA ligase: MCP_1192, MCP_1189, MCP_1193, MCP_1007.
- Phenylpropanoate => cis-3-(Carboxy-ethyl)-3,5-cyclo-hexadiene-1,2-diol. Phenylpropanoate + Oxygen + NADH + H+ <=> cis-3-(Carboxy-ethyl)-3,5-cyclo-hexadiene-1,2-diol + NAD+ (R06782, EC 1.14.12.19). Catalysed by 3-phenylpropionate/trans-cinnamate dioxygenase ferredoxin component: MCP_0385.
- Phenylacetyl-CoA => Phenylacetic acid. Phenylacetyl-CoA + H2O <=> Phenylacetic acid + CoA (R09840, EC 3.1.2.-). Catalysed by acyl-CoA thioesterase: MCP_2000.
- Phenylpyruvate <=> L-Phenylalanine. L-Phenylalanine + 2-Oxoglutarate <=> Phenylpyruvate + L-Glutamate (R00694, EC 2.6.1.1, 2.6.1.9). Catalysed by aspartate aminotransferase: aspC-1 (MCP_1452), MCP_1113; histidinol-phosphate aminotransferase: hisC (MCP_1006).
- 2-Phenylacetamide => Phenylacetic acid. 2-Phenylacetamide + H2O <=> Phenylacetic acid + Ammonia (R02540, EC 3.5.1.4). Catalysed by amidase: MCP_0939.
